One subsystem of Path2Models BMID000000141635, a genome-scale metabolic model of Strongylocentrotus purpuratus: 2 reactions and 3 genes.
The model assigns no subsystems; reactions are grouped by the KEGG pathway of their KEGG reaction, so a group may be only a fragment of its pathway. Arrows are two-way because the pipeline did not curate directions.

1. (3S)-3-hydroxyacyl-CoA hydro-lyase, EC 4.2.1.17
   H2O + 2,3-didehydroadipoyl-CoA <-> 3-hydroxyadipyl-CoA  (intracellular)
   Genes: echs1 or hadha

2. (S)-3-hydroxyacyl-CoA:NAD+ oxidoreductase, EC 1.1.1.157, 1.1.1.35
   H(+) + NADH(2-) + 3-oxoadipyl-CoA(5-) <-> 3-hydroxyadipyl-CoA + NAD(+)  (intracellular)
   Genes: hadh

Genes: echs1, hadha, hadh

Subsystem: Caprolactam degradation